MapMan bin: Coenzyme metabolism > prenylquinone synthesis > ubiquinone synthesis > C-methyltransferase (COQ5)
Species: Chondrus crispus
Database: MapMan bin assignment (Mercator4 X4, Ensembl Plants 39)
Identifier: 7.8.2.4
Parent bin: Coenzyme metabolism > prenylquinone synthesis > ubiquinone synthesis

Genes assigned to this bin (1):
- CHC_T00005416001 (hypothetical protein)
